A KEGG organism pathway
Organism: Allostella vacuolata (Prokaryotes > Bacteria > Alphaproteobacteria > Allostella)
Genes are placed on KEGG's reference pathway by orthology. The organism may not use every step.

## Reactions
* L-Selenocysteine => L-Alanine + Hydrogen selenide. L-Selenocysteine + Reduced acceptor <=> Hydrogen selenide + L-Alanine + Acceptor (R03599, EC 4.4.1.16). Catalysed by cysteine desulfurase / selenocysteine lyase: STVA_23580, STVA_34960, STVA_03170.
* L-Seryl-tRNA(Sec) + Selenophosphoric acid => L-Selenocysteinyl-tRNA(Sec). L-Seryl-tRNA(Sec) + Selenophosphoric acid <=> L-Selenocysteinyl-tRNA(Sec) + Orthophosphate (R08219, EC 2.9.1.1). Catalysed by L-seryl-tRNA(Ser) seleniumtransferase: selA_1 (STVA_11850).
* Selenate => Adenylyl selenate. ATP + Selenate <=> Diphosphate + Adenylyl selenate (R04929, EC 2.7.7.4). Catalysed by bifunctional enzyme CysN/CysC: STVA_20550; sulfate adenylyltransferase subunit 2: cysD_2 (STVA_20560).
* L-Selenocysteine => L-Selenocystathionine. O-Phosphorylhomoserine + L-Selenocysteine <=> L-Selenocystathionine + Orthophosphate (R04944, EC 2.5.1.48). Catalysed by cystathionine gamma-synthase: metB (STVA_01700), STVA_03910.
* L-Selenocystathionine => Selenohomocysteine. L-Selenocystathionine + H2O <=> Selenohomocysteine + Ammonia + Pyruvate (R04941, EC 4.4.1.13). Catalysed by cysteine-S-conjugate beta-lyase: STVA_23900.
* Selenohomocysteine => L-Selenomethionine. Selenohomocysteine + 5-Methyltetrahydropteroyltri-L-glutamate <=> L-Selenomethionine + Tetrahydropteroyltri-L-glutamate (R09365, EC 2.1.1.13, 2.1.1.14). Catalysed by 5-methyltetrahydrofolate--homocysteine methyltransferase: STVA_42300; 5-methyltetrahydropteroyltriglutamate--homocysteine methyltransferase: STVA_09970, STVA_20680, metE (STVA_15380).
* L-Selenomethionine => Selenomethionyl-tRNA(Met). ATP + L-Selenomethionine + tRNA(Met) <=> AMP + Diphosphate + Selenomethionyl-tRNA(Met) (R04773, EC 6.1.1.10). Catalysed by methionyl-tRNA synthetase: metG (STVA_29500).
* L-Selenocysteine => L-Selenocystathionine. O-Succinyl-L-homoserine + L-Selenocysteine <=> L-Selenocystathionine + Succinate (R04946, EC 2.5.1.48). Catalysed by cystathionine gamma-synthase: metB, STVA_03910.
* Selenite => Hydrogen selenide. Hydrogen selenide + 3 NADP+ + 3 H2O <=> Selenite + 3 NADPH + 5 H+ (R03596, EC 1.8.1.9). Catalysed by thioredoxin reductase (NADPH): STVA_50490, STVA_45730.
* Methylselenic acid => Methaneselenol. 2 NADPH + 2 H+ + Methylselenic acid <=> 2 NADP+ + 2 H2O + Methaneselenol (R09372, EC 1.8.1.9). Catalysed by thioredoxin reductase (NADPH): STVA_50490, STVA_45730.

Name of this pathway: Selenocompound metabolism - Allostella vacuolata
KEGG pathway svc00450
Class: Metabolism > Metabolism of other amino acids
